Lipoprotein biosynthesis (N-acyl transfer) in Burkholderia mallei ATCC 23344

Class: Protein modification. Proteins placed by automatic annotation (unreviewed entries).

Member: apolipoprotein N-acyltransferase (EC 2.3.1.269). Genes: cutE (BMA0220, A0A0H2WH00)
  N-terminal S-1,2-diacyl-sn-glyceryl-L-cysteinyl-[lipoprotein] + a glycerophospholipid = N-acyl-S-1,2-diacyl-sn-glyceryl-L-cysteinyl-[lipoprotein] + a 2-acyl-sn-glycero-3-phospholipid + H(+) [RHEA:48228]
